Organism: Vreelandella glaciei. Proteins placed by automatic annotation (unreviewed entries).

Sub-pathway: 5-oxo-4,5-dihydro-2-furylacetate from catechol
Step 1 of 3: catechol 1,2-dioxygenase (EC 1.13.11.1). Genes: catA (HZS80_01975, A0A7Z0LQ12), catA (HZS80_02075, A0A7Z0LQ48)
  catechol + O2 = cis,cis-muconate + 2 H(+) [RHEA:23852]
Step 3 of 3: muconolactone Delta-isomerase (EC 5.3.3.4). Genes: catC (HZS80_01970, A0A7Z0RX99)
  (S)-muconolactone = (4,5-dihydro-5-oxofuran-2-yl)-acetate [RHEA:12348]

Pathway: beta-ketoadipate pathway (aromatic compound metabolism) in Vreelandella glaciei.
